Organism: Brassica oleracea
Source: MapMan bin assignment (PLAZA 5.0)

Component (1):
BolC4t26415H

Scaffolding component (1):
BolC5t34858H

MapMan bin: DNA damage response > nucleotide excision repair (NER) > XPF-ERCC1 DNA repair endonuclease complex
Identifier: 14.6.4
Parent bin: DNA damage response > nucleotide excision repair (NER)
Child terms with annotated genes: DNA damage response > nucleotide excision repair (NER) > XPF-ERCC1 DNA repair endonuclease complex > endonuclease component XPF (1); DNA damage response > nucleotide excision repair (NER) > XPF-ERCC1 DNA repair endonuclease complex > scaffolding component ERCC1 (1)
